EMBL GEMs Halocynthiibacter arcticus PAMC 20958: Pyrimidine catabolism
Organism: Halocynthiibacter arcticus PAMC 20958
3 reactions and 2 genes.
The model file names no subsystems; reactions are grouped by the subsystem or pathway that their identifiers have in BiGG, VMH, KEGG or MetaCyc, so a group may be only a fragment of its pathway.

1. Dihydropyrimidinase (5,6-dihydrouracil) (DHPM1), EC 3.5.2.2
   5,6-dihydrouracil + H2O => H+ + N-Carbamoyl-beta-alanine  (cytosol)

2. B-ureidopropionase (UPPN), EC 3.5.1.6
   2 H+ + H2O + N-Carbamoyl-beta-alanine => Beta-Alanine + CO2 + Ammonium  (cytosol)
   Genes: WP_039002523.1

3. Dihydrouracil dehydrogenase (NADP) (DURAD), EC 1.3.1.2
   5,6-dihydrouracil + NADP+ <=> H+ + NADPH + Uracil  (cytosol)
   Genes: WP_039002526.1